beta-Alanine metabolism - Delftia tsuruhatensis
KEGG pathway dts00410
Organism: Delftia tsuruhatensis (Prokaryotes > Bacteria > Betaproteobacteria > Delftia)
Genes are placed on KEGG's reference pathway by orthology. The organism may not use every step.
Class: Metabolism > Metabolism of other amino acids

## Pyrimidine degradation, uracil => beta-alanine, thymine => 3-aminoisobutanoate (module M00046, complete in this genome)
1) Uracil <=> 5,6-Dihydrouracil. 5,6-Dihydrouracil + NAD+ <=> Uracil + NADH + H+ (R00977, EC 1.3.1.1). Catalysed by dihydropyrimidine dehydrogenase (NAD+) subunit PreT: BI380_09340; dihydropyrimidine dehydrogenase (NAD+) subunit PreA: BI380_09335.
2) 5,6-Dihydrouracil <=> 3-Ureidopropionate. 5,6-Dihydrouracil + H2O <=> 3-Ureidopropionate (R02269, EC 3.5.2.2). Catalysed by dihydropyrimidinase: BI380_09325.
3) 3-Ureidopropionate <=> beta-Alanine. 3-Ureidopropionate + H2O <=> beta-Alanine + CO2 + Ammonia (R00905, EC 3.5.1.6). Catalysed by beta-ureidopropionase / N-carbamoyl-L-amino-acid hydrolase: BI380_07590, BI380_21645, BI380_09320, BI380_13965.
4) New starting compound: Thymine => (R)-5,6-Dihydrothymine. (R)-5,6-Dihydrothymine + NAD+ <=> Thymine + NADH + H+ (R11026, EC 1.3.1.1). Catalysed by dihydropyrimidine dehydrogenase (NAD+) subunit PreT: BI380_09340; dihydropyrimidine dehydrogenase (NAD+) subunit PreA: BI380_09335.
5) (R)-5,6-Dihydrothymine => (R)-3-Ureidoisobutyrate. (R)-5,6-Dihydrothymine + H2O <=> (R)-3-Ureidoisobutyrate (R03055, EC 3.5.2.2). Catalysed by dihydropyrimidinase: BI380_09325.
6) (R)-3-Ureidoisobutyrate => (R)-3-Amino-2-methylpropanoate. (R)-3-Ureidoisobutyrate + H2O <=> (R)-3-Amino-2-methylpropanoate + CO2 + Ammonia (R04666, EC 3.5.1.6). Catalysed by beta-ureidopropionase / N-carbamoyl-L-amino-acid hydrolase: BI380_07590, BI380_21645, BI380_09320, BI380_13965.

## Further reactions
Propanoyl-CoA <=> Propenoyl-CoA. Electron-transferring flavoprotein + Propanoyl-CoA <=> Reduced electron-transferring flavoprotein + Propenoyl-CoA (R04432, EC 1.3.8.1). Catalysed by butyryl-CoA dehydrogenase: BI380_25015.
Propenoyl-CoA <=> 3-Hydroxypropionyl-CoA. 3-Hydroxypropionyl-CoA <=> Propenoyl-CoA + H2O (R03045, EC 4.2.1.17). Catalysed by enoyl-CoA hydratase: BI380_16785.
3-Oxopropanoate => Acetyl-CoA. 3-Oxopropanoate + CoA + NAD+ <=> Acetyl-CoA + CO2 + NADH + H+ (R00705, EC 1.2.1.18, 1.2.1.27). Catalysed by malonate-semialdehyde dehydrogenase (acetylating) / methylmalonate-semialdehyde dehydrogenase: BI380_19795, BI380_04625.
3-Oxopropanoate => Acetyl-CoA. 3-Oxopropanoate + CoA + NADP+ <=> Acetyl-CoA + CO2 + NADPH + H+ (R00706, EC 1.2.1.18). Catalysed by malonate-semialdehyde dehydrogenase (acetylating) / methylmalonate-semialdehyde dehydrogenase: BI380_19795, BI380_04625.
3-Oxopropanoate <=> beta-Alanine. L-Alanine + 3-Oxopropanoate <=> Pyruvate + beta-Alanine (R00907, EC 2.6.1.18). Catalysed by beta-alanine--pyruvate transaminase: BI380_21605.
beta-Alanine <=> 3-Oxopropanoate. beta-Alanine + 2-Oxoglutarate <=> 3-Oxopropanoate + L-Glutamate (R00908, EC 2.6.1.19). Catalysed by 4-aminobutyrate aminotransferase: BI380_30020; 4-aminobutyrate aminotransferase / (S)-3-amino-2-methylpropionate transaminase / 5-aminovalerate transaminase: BI380_22420.
beta-Alanine => Pantothenate. ATP + (R)-Pantoate + beta-Alanine <=> AMP + Diphosphate + Pantothenate (R02473, EC 6.3.2.1). Catalysed by pantoate--beta-alanine ligase: BI380_15550.
L-Aspartate => beta-Alanine. L-Aspartate <=> beta-Alanine + CO2 (R00489, EC 4.1.1.11). Catalysed by aspartate 1-decarboxylase: BI380_15480.
Malonyl-CoA => Acetyl-CoA. Malonyl-CoA <=> Acetyl-CoA + CO2 (R00233, EC 4.1.1.9). Catalysed by malonyl-CoA decarboxylase: BI380_09865.
3-Aminopropanal => beta-Alanine. 3-Aminopropanal + NAD+ + H2O <=> beta-Alanine + NADH + H+ (R00904, EC 1.2.1.3). Catalysed by aldehyde dehydrogenase (NAD+): BI380_30470, BI380_31260, BI380_23560.
4-Aminobutyraldehyde => 4-Aminobutanoate. 4-Aminobutyraldehyde + NAD+ + H2O <=> 4-Aminobutanoate + NADH + H+ (R02549, EC 1.2.1.19, 1.2.1.3). Catalysed by aldehyde dehydrogenase (NAD+): BI380_30470, BI380_31260, BI380_23560; aminobutyraldehyde dehydrogenase: BI380_08860.

## Modules complete in this genome
Pyrimidine degradation, uracil => beta-alanine, thymine => 3-aminoisobutanoate (M00046)
